phaeogem Fistulifera solaris, a genome-scale metabolic model of Fistulifera solaris: subsystems with one or two reactions (part 5 of 9)

linalool biosynthesis I
1. geranylgeranyl diphosphate synthase, type III (GPPSYN-RXN)
   prenyl diphosphate + 3-methylbut-3-en-1-yl diphosphate → geranyl diphosphate + diphosphate  (cytosol)
   Genes: (FisN_13Lh006 and FisN_13Hh006) or (FisN_14Hh119 and FisN_14Lh119) or (FisN_5Lh450 and FisN_5Hh450) or (FisN_22Hu160) or (FisN_21Lh269 and FisN_21Hh269) or (FisN_21Lh247 and FisN_21Hh247) or (FisN_16Hh269 and FisN_16Lh269) or (FisN_1Hh033 and FisN_1Lh033) or (FisN_25Lh184 and FisN_25Hh184) or (FisN_18Lh001 and FisN_18Hh001) or (FisN_3Hh582 and FisN_3Lh582) or (FisN_1Hh020 and FisN_1Lh020) or (FisN_23Lh100 and FisN_23Hh100) or (FisN_12Lh035 and FisN_12Hh035) or (FisN_7Hu027 and FisN_7Lh026 and FisN_7Hu028) or (FisN_1Lh637 and FisN_1Hh637) or (FisN_5Hh165 and FisN_5Lh165)

(3R)-linalool biosynthesis
1. geranylgeranyl diphosphate synthase, type III (GPPSYN-RXN)
   prenyl diphosphate + 3-methylbut-3-en-1-yl diphosphate → geranyl diphosphate + diphosphate  (cytosol)
   Genes: (FisN_13Lh006 and FisN_13Hh006) or (FisN_14Hh119 and FisN_14Lh119) or (FisN_5Lh450 and FisN_5Hh450) or (FisN_22Hu160) or (FisN_21Lh269 and FisN_21Hh269) or (FisN_21Lh247 and FisN_21Hh247) or (FisN_16Hh269 and FisN_16Lh269) or (FisN_1Hh033 and FisN_1Lh033) or (FisN_25Lh184 and FisN_25Hh184) or (FisN_18Lh001 and FisN_18Hh001) or (FisN_3Hh582 and FisN_3Lh582) or (FisN_1Hh020 and FisN_1Lh020) or (FisN_23Lh100 and FisN_23Hh100) or (FisN_12Lh035 and FisN_12Hh035) or (FisN_7Hu027 and FisN_7Lh026 and FisN_7Hu028) or (FisN_1Lh637 and FisN_1Hh637) or (FisN_5Hh165 and FisN_5Lh165)

(3S)-linalool biosynthesis
1. geranylgeranyl diphosphate synthase, type III (GPPSYN-RXN)
   prenyl diphosphate + 3-methylbut-3-en-1-yl diphosphate → geranyl diphosphate + diphosphate  (cytosol)
   Genes: (FisN_13Lh006 and FisN_13Hh006) or (FisN_14Hh119 and FisN_14Lh119) or (FisN_5Lh450 and FisN_5Hh450) or (FisN_22Hu160) or (FisN_21Lh269 and FisN_21Hh269) or (FisN_21Lh247 and FisN_21Hh247) or (FisN_16Hh269 and FisN_16Lh269) or (FisN_1Hh033 and FisN_1Lh033) or (FisN_25Lh184 and FisN_25Hh184) or (FisN_18Lh001 and FisN_18Hh001) or (FisN_3Hh582 and FisN_3Lh582) or (FisN_1Hh020 and FisN_1Lh020) or (FisN_23Lh100 and FisN_23Hh100) or (FisN_12Lh035 and FisN_12Hh035) or (FisN_7Hu027 and FisN_7Lh026 and FisN_7Hu028) or (FisN_1Lh637 and FisN_1Hh637) or (FisN_5Hh165 and FisN_5Lh165)

ipsdienol biosynthesis
1. geranylgeranyl diphosphate synthase, type III (GPPSYN-RXN)
   prenyl diphosphate + 3-methylbut-3-en-1-yl diphosphate → geranyl diphosphate + diphosphate  (cytosol)
   Genes: (FisN_13Lh006 and FisN_13Hh006) or (FisN_14Hh119 and FisN_14Lh119) or (FisN_5Lh450 and FisN_5Hh450) or (FisN_22Hu160) or (FisN_21Lh269 and FisN_21Hh269) or (FisN_21Lh247 and FisN_21Hh247) or (FisN_16Hh269 and FisN_16Lh269) or (FisN_1Hh033 and FisN_1Lh033) or (FisN_25Lh184 and FisN_25Hh184) or (FisN_18Lh001 and FisN_18Hh001) or (FisN_3Hh582 and FisN_3Lh582) or (FisN_1Hh020 and FisN_1Lh020) or (FisN_23Lh100 and FisN_23Hh100) or (FisN_12Lh035 and FisN_12Hh035) or (FisN_7Hu027 and FisN_7Lh026 and FisN_7Hu028) or (FisN_1Lh637 and FisN_1Hh637) or (FisN_5Hh165 and FisN_5Lh165)

tetrahydromonapterin biosynthesis
1. GTP cyclohydrolase I (GTP-CYCLOHYDRO-I-RXN)
   GTP + H2O → H+ + 7,8-dihydroneopterin 3'-triphosphate + formate  (cytosol)
   Genes: (FisN_25Hh164 and FisN_25Lh164) or (FisN_11Lh040 and FisN_11Hh040)

preQ0 biosynthesis
1. GTP cyclohydrolase I (GTP-CYCLOHYDRO-I-RXN)
   GTP + H2O → H+ + 7,8-dihydroneopterin 3'-triphosphate + formate  (cytosol)
   Genes: (FisN_25Hh164 and FisN_25Lh164) or (FisN_11Lh040 and FisN_11Hh040)

creatine biosynthesis
1. S-Adenosyl-L-methionine:guanidinoacetate N-methyltransferase (GUANIDINOACETATE-N-METHYLTRANSFERASE-RXN)
   S-adenosyl-L-methionine + guanidinoacetate → H+ + S-adenosyl-L-homocysteine + creatine  (cytosol)
   Genes: FisN_14Hh166 and FisN_14Lh166

L-arginine degradation X (arginine monooxygenase pathway)
1. 4-Guanidinobutanamide amidohydrolase (GUANIDINOBUTANAMIDE-NH3-RXN)
   4-guanidinobutyramide + H2O → ammonium + 4-guanidinobutanoate  (cytosol)
   Genes: (FisN_12Lu181) or (FisN_10Hh244 and FisN_10Lh244) or (FisN_7Hh061 and FisN_7Lh061)
2. 4-Guanidinobutanoate amidinohydrolase (GUANIDINOBUTYRASE-RXN)
   4-guanidinobutanoate + H2O → 4-aminobutanoate + urea  (cytosol)
   Genes: FisN_1Hh406 and FisN_1Lh406

L-arginine degradation XII
1. 4-Guanidinobutanoate amidinohydrolase (GUANIDINOBUTYRASE-RXN)
   4-guanidinobutanoate + H2O → 4-aminobutanoate + urea  (cytosol)
   Genes: FisN_1Hh406 and FisN_1Lh406

L-arginine degradation VIII (arginine oxidase pathway)
1. 4-Guanidinobutanoate amidinohydrolase (GUANIDINOBUTYRASE-RXN)
   4-guanidinobutanoate + H2O → 4-aminobutanoate + urea  (cytosol)
   Genes: FisN_1Hh406 and FisN_1Lh406

L-arginine degradation IX (arginine:pyruvate transaminase pathway)
1. 4-Guanidinobutanoate amidinohydrolase (GUANIDINOBUTYRASE-RXN)
   4-guanidinobutanoate + H2O → 4-aminobutanoate + urea  (cytosol)
   Genes: FisN_1Hh406 and FisN_1Lh406

guanine and guanosine salvage II
1. guanosine hydrolase (RXN0-366)
   guanosine + H2O → D-ribofuranose + guanine  (cytosol)
   Genes: (FisN_11Hh332 and FisN_11Lh332) or (FisN_22Hu064) or (FisN_8Hh363 and FisN_8Lh363) or (FisN_20Lh119 and FisN_20Hh119)
2. hypoxanthine phosphoribosyltransferase (GUANPRIBOSYLTRAN-RXN)
   guanine + 5-phospho-α-D-ribose 1-diphosphate → GMP + diphosphate  (cytosol)
   Genes: (FisN_5Hh227 and FisN_5Lh227) or (FisN_21Lh220 and FisN_21Hh220)

guanine and guanosine salvage
1. purine-nucleoside phosphorylase (RXN0-5199)
   guanosine + phosphate ⇌ guanine + α-D-ribose-1-phosphate  (cytosol)
   Genes: FisN_20Lh119 and FisN_20Hh119
2. hypoxanthine phosphoribosyltransferase (GUANPRIBOSYLTRAN-RXN)
   guanine + 5-phospho-α-D-ribose 1-diphosphate → GMP + diphosphate  (cytosol)
   Genes: (FisN_5Hh227 and FisN_5Lh227) or (FisN_21Lh220 and FisN_21Hh220)

6-hydroxymethyl-dihydropterin diphosphate biosynthesis II (Methanocaldococcus)
1. 2-Amino-4-hydroxy-6-(D-erythro-1,2,3-trihydroxypropyl)-7,8- (H2NEOPTERINALDOL-RXN)
   D-erythro-7,8-dihydroneopterin → glycolaldehyde + 6-(hydroxymethyl)-7,8-dihydropterin  (cytosol)
   Genes: FisN_31Lh092 and FisN_31Hh092
2. 2-amino-4-hydroxy-6- hydroxymethyldihydropteridine diphosphokinase / dihydropteroate synthase (H2PTERIDINEPYROPHOSPHOKIN-RXN)
   6-(hydroxymethyl)-7,8-dihydropterin + ATP → H+ + (7,8-dihydropterin-6-yl)methyl diphosphate + AMP  (cytosol)
   Genes: FisN_31Lh092 and FisN_31Hh092

6-hydroxymethyl-dihydropterin diphosphate biosynthesis V (Pyrococcus)
1. 2-amino-4-hydroxy-6- hydroxymethyldihydropteridine diphosphokinase / dihydropteroate synthase (H2PTERIDINEPYROPHOSPHOKIN-RXN)
   6-(hydroxymethyl)-7,8-dihydropterin + ATP → H+ + (7,8-dihydropterin-6-yl)methyl diphosphate + AMP  (cytosol)
   Genes: FisN_31Lh092 and FisN_31Hh092

tetrahydrofolate biosynthesis II
1. 2-amino-4-hydroxy-6- hydroxymethyldihydropteridine diphosphokinase / dihydropteroate synthase (H2PTEROATESYNTH-RXN)
   (7,8-dihydropterin-6-yl)methyl diphosphate + 4-aminobenzoate → 7,8-dihydropteroate + diphosphate  (cytosol)
   Genes: FisN_31Lh092 and FisN_31Hh092
2. dihydrofolate synthase / folylpolyglutamate synthase (RXN2DNV-43)
   L-glutamate + tetrahydropteroate + ATP → 5,6,7,8-tetrahydrofolate + phosphate + ADP + H+  (cytosol)
   Genes: (FisN_7Lh140 and FisN_7Hh140) or (FisN_25Hh198 and FisN_25Lh198)

heme a biosynthesis
1. heme o biosynthesis (HEMEOSYN-RXN)
   protoheme + (2E,6E)-farnesyl diphosphate + H2O → ferroheme o + diphosphate  (cytosol)
   Genes: (FisN_13Lh006 and FisN_13Hh006) or (FisN_5Lh034 and FisN_5Hh034)

histamine biosynthesis
1. histidine decarboxylase (HISTIDINE-DECARBOXYLASE-RXN)
   H+ + L-histidine → CO2 + histamine  (cytosol)
   Genes: FisN_5Lh415 and FisN_5Hh415

acyl carrier protein metabolism
1. 4'-phosphopantetheinyl transferase (HOLO-ACP-SYNTH-RXN)
   all apo-acyl carrier proteins + CoA → adenosine 3',5'-bisphosphate + all holo-acyl carrier proteins + H+  (cytosol)
   Genes: (FisN_9Lh064 and FisN_9Hh064) or (FisN_4Hu341) or (FisN_10Hu260 and FisN_10Lh273 and FisN_10Lu275 and FisN_10Hh273)

acyl carrier protein activation
1. 4'-phosphopantetheinyl transferase (HOLO-ACP-SYNTH-RXN)
   all apo-acyl carrier proteins + CoA → adenosine 3',5'-bisphosphate + all holo-acyl carrier proteins + H+  (cytosol)
   Genes: (FisN_9Lh064 and FisN_9Hh064) or (FisN_4Hu341) or (FisN_10Hu260 and FisN_10Lh273 and FisN_10Lu275 and FisN_10Hh273)

cytochrome c biogenesis (system III type)
1. cytochrome c heme-lyase (HOLOCYTOCHROME-C-SYNTHASE-RXN)
   protoheme + an apo-[c-type cytochrome] with reduced L-cysteine residues → a c-type cytochrome  (cytosol)
   Genes: (FisN_2Hh391 and FisN_2Lh391) or (FisN_17Lh105 and FisN_17Hh105)

cytochrome c biogenesis (system II type)
1. cytochrome c heme-lyase (HOLOCYTOCHROME-C-SYNTHASE-RXN)
   protoheme + an apo-[c-type cytochrome] with reduced L-cysteine residues → a c-type cytochrome  (cytosol)
   Genes: (FisN_2Hh391 and FisN_2Lh391) or (FisN_17Lh105 and FisN_17Hh105)

L-lysine biosynthesis V
1. Homoisocitrate hydro-lyase (HOMOACONITATE-HYDRATASE-RXN)
   cis-homoaconitate + H2O → (1R,2S)-homoisocitrate  (cytosol)
   Genes: FisN_6Lh385 and FisN_6Hh385

coenzyme B biosynthesis
1. Homoisocitrate hydro-lyase (HOMOACONITATE-HYDRATASE-RXN)
   cis-homoaconitate + H2O → (1R,2S)-homoisocitrate  (cytosol)
   Genes: FisN_6Lh385 and FisN_6Hh385

L-lysine biosynthesis IV
1. Homoisocitrate hydro-lyase (HOMOACONITATE-HYDRATASE-RXN)
   cis-homoaconitate + H2O → (1R,2S)-homoisocitrate  (cytosol)
   Genes: FisN_6Lh385 and FisN_6Hh385
2. N6-(L-1,3-Dicarboxypropyl)-L-lysine:NADP+ oxidoreductase (RXN3O-127)
   H+ + L-glutamate + (S)-2-amino-6-oxohexanoate + NADPH → L-saccharopine + NADP+ + H2O  (cytosol)
   Genes: (FisN_3Hh253 and FisN_3Lh253 and FisN_4Hh396 and FisN_4Lh396) or (FisN_2Lh476 and FisN_2Hh476) or (FisN_3Hh253 and FisN_3Lh253)

L-methionine biosynthesis III
1. 5-methyltetrahydropteroyltriglutamate-- homocysteine methyltransferase (HOMOCYSMET-RXN)
   5-methyltetrahydropteroyl tri-L-glutamate + L-homocysteine → tetrahydropteroyl tri-L-glutamate + L-methionine  (cytosol)
   Genes: (FisN_15Lh298 and FisN_15Hh298) or (FisN_24Lh194 and FisN_24Hh194)
2. 5-methyltetrahydrofolate--homocysteine methyltransferase (HOMOCYSMETB12-RXN)
   a 5-methyltetrahydrofolate + L-homocysteine → L-methionine + a tetrahydrofolate  (cytosol)
   Genes: (FisN_24Lh194 and FisN_24Hh194) or (FisN_15Lh298 and FisN_15Hh298)

L-threonine biosynthesis
1. homoserine kinase (HOMOSERKIN-RXN)
   L-homoserine + ATP → O-phospho-L-homoserine + ADP + H+  (cytosol)
   Genes: (FisN_28Lh022 and FisN_28Hh022) or (FisN_2Hh448 and FisN_2Lh448)
2. threonine synthase (THRESYN-RXN)
   O-phospho-L-homoserine + H2O → phosphate + L-threonine  (cytosol)
   Genes: (FisN_29Hh061 and FisN_29Lh061) or (FisN_11Lh233 and FisN_11Hh233)

dhurrin degradation
1. 4-Hydroxymandelonitrile hydroxybenzaldehyde-lyase (HYDROXYMANDELONITRILE-LYASE-RXN)
   (S)-4-hydroxymandelonitrile → 4-hydroxybenzaldehyde + hydrogen cyanide  (cytosol)
   Genes: FisN_2Hh373 and FisN_2Lh373

mevalonate degradation
1. hydroxymethylglutaryl-CoA lyase (HYDROXYMETHYLGLUTARYL-COA-LYASE-RXN)
   (S)-3-hydroxy-3-methylglutaryl-CoA → acetoacetate + acetyl-CoA  (cytosol)
   Genes: (FisN_16Hh165 and FisN_16Lh165) or (FisN_22Hh009 and FisN_22Lh009) or (FisN_4Lh087 and FisN_4Hh087)

ferrichrome A biosynthesis
1. hydroxymethylglutaryl-CoA synthase (HYDROXYMETHYLGLUTARYL-COA-SYNTHASE-RXN)
   acetoacetyl-CoA + H2O + acetyl-CoA ⇌ H+ + CoA + (S)-3-hydroxy-3-methylglutaryl-CoA  (cytosol)
   Genes: FisN_16Hu006
2. methylglutaconyl-CoA hydratase (METHYLGLUTACONYL-COA-HYDRATASE-RXN)
   (S)-3-hydroxy-3-methylglutaryl-CoA ⇌ H2O + 3-methylglutaconyl-CoA  (cytosol)
   Genes: (FisN_12Hh304 and FisN_12Lh304) or (FisN_23Hh125 and FisN_23Lh125) or (FisN_23Hh125 and FisN_4Lh317 and FisN_4Hh317 and FisN_23Lh125)

L-serine biosynthesis II
1. glyoxylate/hydroxypyruvate reductase (HYDROXYPYRUVATE-REDUCTASE-RXN)
   D-glycerate + NAD(P)+ ⇌ hydroxypyruvate + NAD(P)H + H+  (cytosol)
   Genes: FisN_16Hu002

2,3-dihydroxybenzoate biosynthesis
1. isochorismate synthase / 2-succinyl-5-enolpyruvyl-6-hydroxy-3-cyclohexene-1- carboxylate synthase / 2-succinyl-6-hydroxy-2,4-cyclohexadiene-1-carboxylate synthase / O-succinylbenzoate synthase (ISOCHORSYN-RXN)
   chorismate ⇌ isochorismate  (cytosol)
   Genes: FisN_10Lh338 and FisN_10Hh338

salicylate biosynthesis I
1. isochorismate synthase / 2-succinyl-5-enolpyruvyl-6-hydroxy-3-cyclohexene-1- carboxylate synthase / 2-succinyl-6-hydroxy-2,4-cyclohexadiene-1-carboxylate synthase / O-succinylbenzoate synthase (ISOCHORSYN-RXN)
   chorismate ⇌ isochorismate  (cytosol)
   Genes: FisN_10Lh338 and FisN_10Hh338

salicylate biosynthesis II
1. isochorismate synthase / 2-succinyl-5-enolpyruvyl-6-hydroxy-3-cyclohexene-1- carboxylate synthase / 2-succinyl-6-hydroxy-2,4-cyclohexadiene-1-carboxylate synthase / O-succinylbenzoate synthase (ISOCHORSYN-RXN)
   chorismate ⇌ isochorismate  (cytosol)
   Genes: FisN_10Lh338 and FisN_10Hh338

4-deoxy-L-threo-hex-4-enopyranuronate degradation
1. 2-dehydro-3-deoxy-D-gluconate-6-phosphate (KDPGALDOL-RXN)
   2-dehydro-3-deoxy-D-gluconate 6-phosphate → D-glyceraldehyde 3-phosphate + pyruvate  (cytosol)
   Genes: FisN_16Hh153 and FisN_16Lh153

D-fructuronate degradation
1. 2-dehydro-3-deoxy-D-gluconate-6-phosphate (KDPGALDOL-RXN)
   2-dehydro-3-deoxy-D-gluconate 6-phosphate → D-glyceraldehyde 3-phosphate + pyruvate  (cytosol)
   Genes: FisN_16Hh153 and FisN_16Lh153
2. D-mannonate dehydrogenase (MANNONOXIDOREDUCT-RXN)
   D-mannonate + NAD+ ⇌ D-fructuronate + NADH + H+  (cytosol)
   Genes: (FisN_22Hh051 and FisN_31Hh026 and FisN_31Lh026 and FisN_22Lh051) or (FisN_UnNu056 and FisN_3Lu217)

Entner-Doudoroff shunt
1. 2-dehydro-3-deoxy-D-gluconate-6-phosphate (KDPGALDOL-RXN)
   2-dehydro-3-deoxy-D-gluconate 6-phosphate → D-glyceraldehyde 3-phosphate + pyruvate  (cytosol)
   Genes: FisN_16Hh153 and FisN_16Lh153

D-galacturonate degradation I
1. 2-dehydro-3-deoxy-D-gluconate-6-phosphate (KDPGALDOL-RXN)
   2-dehydro-3-deoxy-D-gluconate 6-phosphate → D-glyceraldehyde 3-phosphate + pyruvate  (cytosol)
   Genes: FisN_16Hh153 and FisN_16Lh153

D-glucosaminate degradation
1. 2-dehydro-3-deoxy-D-gluconate-6-phosphate (KDPGALDOL-RXN)
   2-dehydro-3-deoxy-D-gluconate 6-phosphate → D-glyceraldehyde 3-phosphate + pyruvate  (cytosol)
   Genes: FisN_16Hh153 and FisN_16Lh153

3,6-anhydro-alpha-L-galactopyranose degradation
1. 2-dehydro-3-deoxy-D-gluconate-6-phosphate (KDPGALDOL-RXN)
   2-dehydro-3-deoxy-D-gluconate 6-phosphate → D-glyceraldehyde 3-phosphate + pyruvate  (cytosol)
   Genes: FisN_16Hh153 and FisN_16Lh153

3-hydroxy-4-methyl-anthranilate biosynthesis I
1. kynurenine 3-monooxygenase (KYNURENINE-3-MONOOXYGENASE-RXN)
   L-kynurenine + dioxygen + NADPH + H+ → 3-hydroxy-L-kynurenine + H2O + NADP+  (cytosol)
   Genes: (FisN_16Lh154 and FisN_16Hh154) or (FisN_5Hh260 and FisN_23Lh096 and FisN_7Lh169 and FisN_5Lh260 and FisN_7Hh169 and FisN_23Hh096) or (FisN_23Hh131 and FisN_23Lh131) or (FisN_7Lh073 and FisN_7Hh073) or (FisN_14Lh369 and FisN_14Hh369)

3-hydroxy-4-methyl-anthranilate biosynthesis II
1. kynurenine 3-monooxygenase (KYNURENINE-3-MONOOXYGENASE-RXN)
   L-kynurenine + dioxygen + NADPH + H+ → 3-hydroxy-L-kynurenine + H2O + NADP+  (cytosol)
   Genes: (FisN_16Lh154 and FisN_16Hh154) or (FisN_5Hh260 and FisN_23Lh096 and FisN_7Lh169 and FisN_5Lh260 and FisN_7Hh169 and FisN_23Hh096) or (FisN_23Hh131 and FisN_23Lh131) or (FisN_7Lh073 and FisN_7Hh073) or (FisN_14Lh369 and FisN_14Hh369)

L-tryptophan degradation to 2-amino-3-carboxymuconate semialdehyde
1. kynurenine 3-monooxygenase (KYNURENINE-3-MONOOXYGENASE-RXN)
   L-kynurenine + dioxygen + NADPH + H+ → 3-hydroxy-L-kynurenine + H2O + NADP+  (cytosol)
   Genes: (FisN_16Lh154 and FisN_16Hh154) or (FisN_5Hh260 and FisN_23Lh096 and FisN_7Lh169 and FisN_5Lh260 and FisN_7Hh169 and FisN_23Hh096) or (FisN_23Hh131 and FisN_23Lh131) or (FisN_7Lh073 and FisN_7Hh073) or (FisN_14Lh369 and FisN_14Hh369)

UDP-beta-L-arabinose biosynthesis II (from beta-L-arabinose)
1. L-arabinokinase (L-ARABINOKINASE-RXN)
   β-L-arabinopyranose + ATP → β-L-arabinose 1-phosphate + ADP + H+  (cytosol)
   Genes: FisN_41Hh009

CMP-legionaminate biosynthesis I
1. glucosamine--fructose-6-phosphate aminotransferase (L-GLN-FRUCT-6-P-AMINOTRANS-RXN)
   β-D-fructofuranose 6-phosphate + L-glutamine ⇌ D-glucosamine 6-phosphate + L-glutamate  (cytosol)
   Genes: (FisN_2Lh422 and FisN_40Hh010 and FisN_40Lh010 and FisN_2Hh422 and FisN_11Lh320 and FisN_11Hh320) or (FisN_18Lh193 and FisN_18Hh193)

L-arabinose degradation II
1. L-xylulose reductase (L-XYLULOSE-REDUCTASE-RXN)
   xylitol + NADP+ ⇌ L-xylulose + NADPH + H+  (cytosol)
   Genes: (FisN_23Lh030) or (FisN_23Hh030)

D-glucuronate degradation I
1. L-xylulose reductase (L-XYLULOSE-REDUCTASE-RXN)
   xylitol + NADP+ ⇌ L-xylulose + NADPH + H+  (cytosol)
   Genes: (FisN_23Lh030) or (FisN_23Hh030)
2. RXN-14693
   D-glucopyranuronate ⇌ aldehydo-D-glucuronate  (cytosol)

lanosterol biosynthesis
1. (S)-2,3-Epoxysqualene mutase (cyclizing, lanosterol-forming) (LANOSTEROL-SYNTHASE-RXN)
   (3S)-2,3-epoxy-2,3-dihydrosqualene → lanosterol  (cytosol)
   Genes: FisN_10Lh107 and FisN_10Hh107

L-carnitine degradation I
1. LCARNCOALIG-RXN
   CoA + L-carnitine + ATP → (R)-carnitinyl-CoA + AMP + diphosphate  (cytosol)
   Genes: FisN_9Hh213 and FisN_9Lh213

hydrogen sulfide biosynthesis II (mammalian)
1. cystathionine gamma-lyase (LCYSDESULF-RXN)
   L-cysteine + H2O → pyruvate + hydrogen sulfide + ammonium  (cytosol)
   Genes: (FisN_33Hh020 and FisN_33Lh020) or (FisN_6Hh239 and FisN_6Lh239) or (FisN_14Lh098 and FisN_14Hh098) or (FisN_16Lh257) or (FisN_16Hh257)

N-end rule pathway I (prokaryotic)
1. leucyl/phenylalanyl-tRNA---protein transferase (LEUCYLTRANSFERASE-RXN)
   an L-leucyl-[tRNALeu] + an N-terminal L-lysyl-[protein] → a [protein] N-terminal L-leucyl-L-lysine + a tRNALeu + H+  (cytosol)
   Genes: FisN_11Lh102
2. leucyl/phenylalanyl-tRNA---protein transferase (RXN-17846)
   an L-leucyl-[tRNALeu] + an N-terminal arginyl-[protein] → a [protein] N-terminal L-leucyl-L-arginine + a tRNALeu + H+  (cytosol)
   Genes: FisN_11Lh102

leukotriene biosynthesis
1. leukotriene-A4 hydrolase (LEUKOTRIENE-A4-HYDROLASE-RXN)
   leukotriene A4 + H2O → leukotriene B4  (cytosol)
   Genes: FisN_6Hh157 and FisN_6Lh157
2. (7E,9E,11Z,14Z)-(5S,6S)-5,6-Epoxyicosa-7,9,11,14- (LEUKOTRIENE-C4-SYNTHASE-RXN)
   leukotriene A4 + glutathione → leukotriene C4  (cytosol)
   Genes: FisN_15Lh187 and FisN_15Hh187

traumatin and (Z)-3-hexen-1-yl acetate biosynthesis
1. Linoleate:oxygen 13-oxidoreductase (LIPOXYGENASE-RXN)
   dioxygen + linoleate → (13S)-HPODE  (cytosol)
   Genes: FisN_3Lh109 and FisN_3Hh109
2. rxn07659 (RXN-1321)
   dioxygen + α-linolenate → 13(S)-HPOTE  (cytosol)
   Genes: FisN_3Lh109 and FisN_3Hh109

divinyl ether biosynthesis II
1. Linoleate:oxygen 13-oxidoreductase (LIPOXYGENASE-RXN)
   dioxygen + linoleate → (13S)-HPODE  (cytosol)
   Genes: FisN_3Lh109 and FisN_3Hh109

fatty acid biosynthesis (plant mitochondria)
1. [acyl-carrier-protein] S-malonyltransferase (MALONYL-COA-ACP-TRANSACYL-RXN)
   malonyl-CoA + a soluble [acyl-carrier protein] → CoA + a malonyl-[acp]  (cytosol)
   Genes: FisN_23Hh068 and FisN_23Lh068

mupirocin biosynthesis
1. [acyl-carrier-protein] S-malonyltransferase (MALONYL-COA-ACP-TRANSACYL-RXN)
   malonyl-CoA + a soluble [acyl-carrier protein] → CoA + a malonyl-[acp]  (cytosol)
   Genes: FisN_23Hh068 and FisN_23Lh068

tetracenomycin C biosynthesis
1. malonyl-CoA decarboxylase (MALONYL-COA-DECARBOXYLASE-RXN)
   H+ + malonyl-CoA → CO2 + acetyl-CoA  (cytosol)
   Genes: (FisN_3Lh109 and FisN_3Hh109) or (FisN_20Hh155 and FisN_20Lh155)

crotonyl-CoA/ethylmalonyl-CoA/hydroxybutyryl-CoA cycle (engineered)
1. L-Malate glyoxylate-lyase (CoA-acetylating) (MALSYN-RXN)
   acetyl-CoA + H2O + glyoxylate → H+ + (S)-malate + CoA  (cytosol)
   Genes: FisN_20Hh224 and FisN_20Lh224

glycolate and glyoxylate degradation II
1. L-Malate glyoxylate-lyase (CoA-acetylating) (MALSYN-RXN)
   acetyl-CoA + H2O + glyoxylate → H+ + (S)-malate + CoA  (cytosol)
   Genes: FisN_20Hh224 and FisN_20Lh224

mannitol degradation I
1. D-Mannitol-1-phosphate:NAD+ 5-oxidoreductase (MANNPDEHYDROG-RXN)
   D-mannitol 1-phosphate + NAD+ ⇌ H+ + β-D-fructofuranose 6-phosphate + NADH  (cytosol)
   Genes: FisN_22Hh051 and FisN_31Hh026 and FisN_31Lh026 and FisN_22Lh051

mannitol biosynthesis
1. mannose-6-phosphate isomerase (MANNPISOM-RXN)
   D-mannopyranose 6-phosphate ⇌ β-D-fructofuranose 6-phosphate  (cytosol)
   Genes: (FisN_9Hh336 and FisN_9Lh336) or (FisN_4Hu563)

PWY3O-1743
1. mannose-6-phosphate isomerase (MANNPISOM-RXN)
   D-mannopyranose 6-phosphate ⇌ β-D-fructofuranose 6-phosphate  (cytosol)
   Genes: (FisN_9Hh336 and FisN_9Lh336) or (FisN_4Hu563)

1,5-anhydrofructose degradation
1. mannose-6-phosphate isomerase (MANNPISOM-RXN)
   D-mannopyranose 6-phosphate ⇌ β-D-fructofuranose 6-phosphate  (cytosol)
   Genes: (FisN_9Hh336 and FisN_9Lh336) or (FisN_4Hu563)
2. glucose-6-phosphate isomerase (PGLUCISOM-RXN)
   α-D-glucose 6-phosphate ⇌ β-D-fructofuranose 6-phosphate  (cytosol)
   Genes: (FisN_7Lh312 and FisN_7Hh312) or (FisN_1Lh246 and FisN_1Hh246) or (FisN_12Hu384 and FisN_UnNu049) or (FisN_1Lh456 and FisN_1Hh456)

D-mannose degradation I
1. mannose-6-phosphate isomerase (MANNPISOM-RXN)
   D-mannopyranose 6-phosphate ⇌ β-D-fructofuranose 6-phosphate  (cytosol)
   Genes: (FisN_9Hh336 and FisN_9Lh336) or (FisN_4Hu563)

beta-1,4-D-mannosyl-N-acetyl-D-glucosamine degradation
1. phosphomannomutase (PHOSMANMUT-RXN)
   α-D-mannose 1-phosphate ⇌ D-mannopyranose 6-phosphate  (cytosol)
   Genes: (FisN_25Hh182 and FisN_25Lh182) or (FisN_24Hh151 and FisN_24Lh151) or (FisN_21Lh270 and FisN_21Hh270)
2. mannose-6-phosphate isomerase (MANNPISOM-RXN)
   D-mannopyranose 6-phosphate ⇌ β-D-fructofuranose 6-phosphate  (cytosol)
   Genes: (FisN_9Hh336 and FisN_9Lh336) or (FisN_4Hu563)

L-cysteine degradation III
1. thiosulfate/3-mercaptopyruvate sulfurtransferase (MERCAPYSTRANS-RXN)
   2-oxo-3-sulfanylpropanoate + a reduced thioredoxin → an oxidized thioredoxin + pyruvate + hydrogen sulfide  (cytosol)
   Genes: (FisN_41Lu018 and FisN_23Hu257) or (FisN_6Hh014 and FisN_6Lh014 and FisN_23Hu040)

phenylmercury acetate degradation
1. mercuric reductase (MERCURY-II-REDUCTASE-RXN)
   Hg2+ + NADPH → Hg0 + NADP+ + H+  (cytosol)
   Genes: (FisN_12Hh316) or (FisN_15Lh277) or (FisN_12Lh316)

dimethylsulfoniopropanoate biosynthesis II (Spartina)
1. S-Adenosyl-L-methionine:L-methionine S-methyltransferase (METHIONINE-S-METHYLTRANSFERASE-RXN)
   S-adenosyl-L-methionine + L-methionine → S-adenosyl-L-homocysteine + S-methyl-L-methionine  (cytosol)
   Genes: FisN_14Hh379

S-methyl-L-methionine cycle
1. S-Adenosyl-L-methionine:L-methionine S-methyltransferase (METHIONINE-S-METHYLTRANSFERASE-RXN)
   S-adenosyl-L-methionine + L-methionine → S-adenosyl-L-homocysteine + S-methyl-L-methionine  (cytosol)
   Genes: FisN_14Hh379
2. homocysteine S-methyltransferase (MMUM-RXN)
   S-methyl-L-methionine + L-homocysteine → H+ + 2 L-methionine  (cytosol)
   Genes: (FisN_23Hh172 and FisN_23Lh172) or (FisN_19Lh197 and FisN_19Hh197)

dimethylsulfoniopropanoate biosynthesis I (Wollastonia)
1. S-Adenosyl-L-methionine:L-methionine S-methyltransferase (METHIONINE-S-METHYLTRANSFERASE-RXN)
   S-adenosyl-L-methionine + L-methionine → S-adenosyl-L-homocysteine + S-methyl-L-methionine  (cytosol)
   Genes: FisN_14Hh379

S-methyl-5'-thioadenosine degradation IV
1. 5'-methylthioadenosine nucleosidase (METHYLTHIOADENOSINE-NUCLEOSIDASE-RXN)
   S-methyl-5'-thioadenosine + H2O → 5-(methylsulfanyl)-D-ribose + adenine  (cytosol)
   Genes: (FisN_8Hh363 and FisN_8Lh363) or (FisN_6Lh073 and FisN_6Hh073)

3-phenylpropanoate and 3-(3-hydroxyphenyl)propanoate degradation to 2-hydroxypentadienoate
1. 3-(3-hydroxy-phenyl)propionate hydroxylase (MHPHYDROXY-RXN)
   H+ + 3-(3-hydroxyphenyl)propanoate + NADH + dioxygen → 3-(2,3-dihydroxyphenyl)propanoate + H2O + NAD+  (cytosol)
   Genes: FisN_1Hh609

pheomelanin biosynthesis
1. L-Tyrosine,L-dopa:oxygen oxidoreductase (MONOPHENOL-MONOOXYGENASE-RXN)
   L-tyrosine + dioxygen → dopaquinone + H2O  (cytosol)
   Genes: FisN_21Lh204 and FisN_21Hh204

mRNA capping I
1. mRNA-capping enzyme (MRNA-GUANYLYLTRANSFERASE-RXN)
   a diphospho-5'-ribonucleotide-[mRNA] + GTP + H+ → a 5'-(5'-triphosphoguanosine)-(nucleotide)-[mRNA] + diphosphate  (cytosol)
   Genes: FisN_3Hh195 and FisN_3Lh195
2. mRNA (guanine-N7-)-methyltransferase (MRNA-GUANINE-N7--METHYLTRANSFERASE-RXN)
   S-adenosyl-L-methionine + a 5'-(5'-triphosphoguanosine)-(nucleotide)-[mRNA] → S-adenosyl-L-homocysteine + a 5'-(N7-methyl 5'-triphosphoguanosine)-(ribonucleotide)-[mRNA]  (cytosol)
   Genes: FisN_31Lh020 and FisN_31Hh020

phosphatidylinositol biosynthesis I (bacteria)
1. myo-inositol-1-phosphate synthase (MYO-INOSITOL-1-PHOSPHATE-SYNTHASE-RXN)
   D-glucopyranose 6-phosphate → 1D-myo-inositol 3-monophosphate  (cytosol)
   Genes: (FisN_23Hh104 and FisN_23Lh104) or (FisN_6Hh344 and FisN_6Lh344)
2. myotubularin (PHOSPHATIDYLINOSITOL-3-PHOSPHATASE-RXN)
   a 1-phosphatidyl-1D-myo-inositol 3-phosphate + H2O → a 1-phosphatidyl-1D-myo-inositol + phosphate  (cytosol)
   Genes: (FisN_35Hh002 and FisN_35Lh002) or (FisN_6Hh128 and FisN_6Lh128) or (FisN_4Hu563) or (FisN_3Hh557 and FisN_3Lh557) or (FisN_15Lh357 and FisN_15Hh357) or (FisN_38Lh024 and FisN_38Hh024) or (FisN_6Hh237 and FisN_6Lh237) or (FisN_25Lh148 and FisN_25Hh148)

di-myo-inositol phosphate biosynthesis
1. myo-inositol-1-phosphate synthase (MYO-INOSITOL-1-PHOSPHATE-SYNTHASE-RXN)
   D-glucopyranose 6-phosphate → 1D-myo-inositol 3-monophosphate  (cytosol)
   Genes: (FisN_23Hh104 and FisN_23Lh104) or (FisN_6Hh344 and FisN_6Lh344)

mycothiol biosynthesis
1. myo-inositol-1-phosphate synthase (MYO-INOSITOL-1-PHOSPHATE-SYNTHASE-RXN)
   D-glucopyranose 6-phosphate → 1D-myo-inositol 3-monophosphate  (cytosol)
   Genes: (FisN_23Hh104 and FisN_23Lh104) or (FisN_6Hh344 and FisN_6Lh344)
2. Cys:GlcN-Ins ligase (RXN1G-121)
   1-(2-amino-2-deoxy-α-D-glucopyranosyl)-1D-myo-inositol + L-cysteine + ATP → H+ + deacetylmycothiol + AMP + diphosphate  (cytosol)
   Genes: FisN_1Hh394 and FisN_1Lh394

myo-inositol biosynthesis
1. myo-inositol-1-phosphate synthase (MYO-INOSITOL-1-PHOSPHATE-SYNTHASE-RXN)
   D-glucopyranose 6-phosphate → 1D-myo-inositol 3-monophosphate  (cytosol)
   Genes: (FisN_23Hh104 and FisN_23Lh104) or (FisN_6Hh344 and FisN_6Lh344)
2. myo-inositol-1(or 4)-monophosphatase (MYO-INOSITOL-1OR-4-MONOPHOSPHATASE-RXN)
   1D-myo-inositol 3-monophosphate + H2O → myo-inositol + phosphate  (cytosol)
   Genes: (FisN_12Hh239 and FisN_12Lh239) or (FisN_3Lh350 and FisN_3Lh351 and FisN_3Hh351 and FisN_3Hh350) or (FisN_2Lh468 and FisN_2Hh468) or (FisN_4Hh085) or (FisN_4Lh085)

myo-, chiro- and scyllo-inositol degradation
1. myo-Inositol:NAD+ 2-oxidoreductase (MYO-INOSITOL-2-DEHYDROGENASE-RXN)
   myo-inositol + NAD+ ⇌ scyllo-inosose + NADH + H+  (cytosol)
   Genes: (FisN_12Hh315 and FisN_12Lh315) or (FisN_24Hh169 and FisN_24Lh169) or (FisN_32Hh063 and FisN_32Lh063)
2. 1D-chiro-inositol:NAD+ oxidoreductase (RXN-14148)
   1D-chiro-inositol + NAD+ ⇌ 1-keto-D-chiro-inositol + NADH + H+  (cytosol)
   Genes: (FisN_12Hh315 and FisN_12Lh315) or (FisN_24Hh169 and FisN_24Lh169) or (FisN_32Hh063 and FisN_32Lh063)

myo-inositol degradation I
1. myo-Inositol:NAD+ 2-oxidoreductase (MYO-INOSITOL-2-DEHYDROGENASE-RXN)
   myo-inositol + NAD+ ⇌ scyllo-inosose + NADH + H+  (cytosol)
   Genes: (FisN_12Hh315 and FisN_12Lh315) or (FisN_24Hh169 and FisN_24Lh169) or (FisN_32Hh063 and FisN_32Lh063)
2. malonate-semialdehyde dehydrogenase (acetylating) / methylmalonate-semialdehyde dehydrogenase (RXN-2902)
   3-oxopropanoate + CoA + NAD+ → acetyl-CoA + CO2 + NADH  (cytosol)
   Genes: (FisN_20Lh071 and FisN_20Hh071) or (FisN_35Lh032 and FisN_35Hh032) or (FisN_5Hh243 and FisN_5Lh243)

myo-inositol degradation II
1. myo-Inositol:NAD+ 2-oxidoreductase (MYO-INOSITOL-2-DEHYDROGENASE-RXN)
   myo-inositol + NAD+ ⇌ scyllo-inosose + NADH + H+  (cytosol)
   Genes: (FisN_12Hh315 and FisN_12Lh315) or (FisN_24Hh169 and FisN_24Lh169) or (FisN_32Hh063 and FisN_32Lh063)

streptomycin biosynthesis
1. myo-Inositol:NAD+ 2-oxidoreductase (MYO-INOSITOL-2-DEHYDROGENASE-RXN)
   myo-inositol + NAD+ ⇌ scyllo-inosose + NADH + H+  (cytosol)
   Genes: (FisN_12Hh315 and FisN_12Lh315) or (FisN_24Hh169 and FisN_24Lh169) or (FisN_32Hh063 and FisN_32Lh063)
2. phosphoglucomutase / phosphopentomutase (PHOSPHOGLUCMUT-RXN)
   α-D-glucopyranose 1-phosphate ⇌ D-glucopyranose 6-phosphate  (cytosol)
   Genes: (FisN_21Lh270 and FisN_21Hh270) or (FisN_17Lh227 and FisN_17Hh227) or (FisN_8Lh190 and FisN_8Hh190) or (FisN_24Hh151 and FisN_24Lh151) or (FisN_21Hh099 and FisN_21Lh099)

PWY-8148
1. NAD+ kinase (NAD-KIN-RXN)
   NAD+ + ATP → H+ + NADP+ + ADP  (cytosol)
   Genes: (FisN_29Lh086 and FisN_29Hh086) or (FisN_5Lh119 and FisN_5Hh119) or (FisN_7Lh004 and FisN_7Hh004)

NAD phosphorylation and transhydrogenation
1. NAD+ kinase (NAD-KIN-RXN)
   NAD+ + ATP → H+ + NADP+ + ADP  (cytosol)
   Genes: (FisN_29Lh086 and FisN_29Hh086) or (FisN_5Lh119 and FisN_5Hh119) or (FisN_7Lh004 and FisN_7Hh004)
2. NAD(P) transhydrogenase (TRANS-RXN0-277)
   NADPH [cytosol] + NAD+ [cytosol] + H+ [cytosol] ⇌ NADP+ [cytosol] + NADH [cytosol] + H+ [extracellular]
   Genes: (FisN_11Hh328 and FisN_11Lh328) or (FisN_7Hh321) or (FisN_25Lh015) or (FisN_7Lh321)

NAD phosphorylation and dephosphorylation
1. NAD+ kinase (NAD-KIN-RXN)
   NAD+ + ATP → H+ + NADP+ + ADP  (cytosol)
   Genes: (FisN_29Lh086 and FisN_29Hh086) or (FisN_5Lh119 and FisN_5Hh119) or (FisN_7Lh004 and FisN_7Hh004)
2. NAD(P) transhydrogenase (TRANS-RXN0-277)
   NADPH [cytosol] + NAD+ [cytosol] + H+ [cytosol] ⇌ NADP+ [cytosol] + NADH [cytosol] + H+ [extracellular]
   Genes: (FisN_11Hh328 and FisN_11Lh328) or (FisN_7Hh321) or (FisN_25Lh015) or (FisN_7Lh321)

NADH to cytochrome bo oxidase electron transfer I
1. NADH dehydrogenase (ubiquinone) Fe-S protein 8 (NADH-DEHYDROG-A-RXN)
   NADH [cytosol] + a ubiquinone [cytosol] + 5 H+ [cytosol] ⇌ 4 H+ [extracellular] + NAD+ [cytosol] + a ubiquinol [cytosol]
   Genes: (FisN_8Lh288 and FisN_8Hh288) or (FisN_4Hh144 and FisN_4Lh144) or (FisN_16Lh310 and FisN_16Hh310) or (FisN_18Lh043 and FisN_18Hh043) or (FisN_1Lh552 and FisN_1Hh552) or (FisN_20Lh013 and FisN_20Hh013) or (FisN_21Hu254) or (FisN_13Hh034 and FisN_13Lh034) or (FisN_12Hh303 and FisN_12Lh303) or (FisN_5Lh385 and FisN_5Hh385) or (FisN_12Lh275 and FisN_12Hh275) or (FisN_13Lh049 and FisN_13Hh049) or (FisN_1Lh312 and FisN_1Hh312) or (FisN_2Lh505 and FisN_2Hh505) or (FisN_30Lh077 and FisN_30Hh077) or (FisN_6Hh217 and FisN_6Lh217) or (FisN_5Lh417 and FisN_5Hh417) or (FisN_17Lh026 and FisN_17Hh026) or (FisN_23Hh135 and FisN_23Lh135) or (FisN_4Hu524) or (FisN_5Hh433 and FisN_5Lh433) or (FisN_24Hh119 and FisN_24Lh119) or (FisN_5Lh305 and FisN_5Hh305) or (FisN_19Hh240 and FisN_19Lh240)

NADH to cytochrome bd oxidase electron transfer I
1. NADH dehydrogenase (ubiquinone) Fe-S protein 8 (NADH-DEHYDROG-A-RXN)
   NADH [cytosol] + a ubiquinone [cytosol] + 5 H+ [cytosol] ⇌ 4 H+ [extracellular] + NAD+ [cytosol] + a ubiquinol [cytosol]
   Genes: (FisN_8Lh288 and FisN_8Hh288) or (FisN_4Hh144 and FisN_4Lh144) or (FisN_16Lh310 and FisN_16Hh310) or (FisN_18Lh043 and FisN_18Hh043) or (FisN_1Lh552 and FisN_1Hh552) or (FisN_20Lh013 and FisN_20Hh013) or (FisN_21Hu254) or (FisN_13Hh034 and FisN_13Lh034) or (FisN_12Hh303 and FisN_12Lh303) or (FisN_5Lh385 and FisN_5Hh385) or (FisN_12Lh275 and FisN_12Hh275) or (FisN_13Lh049 and FisN_13Hh049) or (FisN_1Lh312 and FisN_1Hh312) or (FisN_2Lh505 and FisN_2Hh505) or (FisN_30Lh077 and FisN_30Hh077) or (FisN_6Hh217 and FisN_6Lh217) or (FisN_5Lh417 and FisN_5Hh417) or (FisN_17Lh026 and FisN_17Hh026) or (FisN_23Hh135 and FisN_23Lh135) or (FisN_4Hu524) or (FisN_5Hh433 and FisN_5Lh433) or (FisN_24Hh119 and FisN_24Lh119) or (FisN_5Lh305 and FisN_5Hh305) or (FisN_19Hh240 and FisN_19Lh240)

menaquinol-4 biosynthesis II
1. NADH dehydrogenase (quinone) (NADH-DEHYDROGENASE-QUINONE-RXN)
   NADH + menadione + H+ → menadiol + NAD+  (cytosol)
   Genes: (FisN_6Hh217 and FisN_6Lh217) or (FisN_1Lh552 and FisN_1Hh552) or (FisN_4Hh144 and FisN_4Lh144) or (FisN_12Hh303 and FisN_12Lh303) or (FisN_5Lh385 and FisN_5Hh385) or (FisN_18Lh043 and FisN_18Hh043) or (FisN_1Lh312 and FisN_1Hh312) or (FisN_21Hu254)

NAD salvage pathway III (to nicotinamide riboside)
1. NAD+ diphosphatase (NADPYROPHOSPHAT-RXN)
   NAD+ + H2O → AMP + β-nicotinamide D-ribonucleotide + 2 H+  (cytosol)
   Genes: (FisN_11Lh184 and FisN_11Hh184) or (FisN_24Hh172 and FisN_24Lh172)
2. 5'-nucleotidase (RXN-5841)
   β-nicotinamide D-ribonucleotide + H2O → 1-(β-D ribofuranosyl)nicotinamide + phosphate  (cytosol)
   Genes: (FisN_3Hh063 and FisN_3Lh063) or (FisN_3Hh369 and FisN_3Lh369) or (FisN_32Lh050 and FisN_32Hh050) or (FisN_1Hh646 and FisN_1Lh646) or (FisN_5Hh125) or (FisN_5Lh125)

nitrate reduction V (assimilatory)
1. NADPH:nitrate oxidoreductase (NITRATE-REDUCTASE-NADPH-RXN)
   H+ + nitrate + NADPH → nitrite + H2O + NADP+  (cytosol)
   Genes: FisN_6Lh194 and FisN_6Hh194
2. ammonium-hydroxide:NADP+ oxidoreductase (RXN0-6377)
   nitrite + 3 NAD(P)H + 5 H+ → ammonium + 3 NAD(P)+ + 2 H2O  (cytosol)
   Genes: (FisN_3Hh482 and FisN_3Lh482) or (FisN_31Lh052 and FisN_31Hh052) or (FisN_UnNu032 and FisN_30Lu136)

nitrifier denitrification
1. NITRITE-REDUCTASE-CYTOCHROME-RXN
   nitrite + a reduced c-type cytochrome + 2 H+ → nitric oxide + H2O + an oxidized c-type cytochrome  (cytosol)
   Genes: FisN_27Hh067 and FisN_27Lh067

nitrite-dependent anaerobic methane oxidation
1. NITRITE-REDUCTASE-CYTOCHROME-RXN
   nitrite + a reduced c-type cytochrome + 2 H+ → nitric oxide + H2O + an oxidized c-type cytochrome  (cytosol)
   Genes: FisN_27Hh067 and FisN_27Lh067

nitrate reduction VII (denitrification)
1. NITRITE-REDUCTASE-CYTOCHROME-RXN
   nitrite + a reduced c-type cytochrome + 2 H+ → nitric oxide + H2O + an oxidized c-type cytochrome  (cytosol)
   Genes: FisN_27Hh067 and FisN_27Lh067

ammonia oxidation II (anaerobic)
1. NITRITE-REDUCTASE-CYTOCHROME-RXN
   nitrite + a reduced c-type cytochrome + 2 H+ → nitric oxide + H2O + an oxidized c-type cytochrome  (cytosol)
   Genes: FisN_27Hh067 and FisN_27Lh067

heptadecane biosynthesis
1. Octadecanal alkane-lyase (OCTADECANAL-DECARBONYLASE-RXN)
   octadecanal + dioxygen + 2 NADPH + H+ → heptadecane + formate + H2O + 2 NADP+  (cytosol)
   Genes: FisN_33Lh055 and FisN_33Hh055 and FisN_9Lu089
2. acyl-[acyl-carrier-protein] synthetase  (n-C18:0) (RXN-13268)
   stearate + a soluble [acyl-carrier protein] + ATP → a stearoyl-[acp] + AMP + diphosphate  (cytosol)
   Genes: FisN_26Lh078 and FisN_26Hh078

hydroxymethylpyrimidine salvage
1. ATP:4-amino-5-hydroxymethyl-2-methylpyrimidine 5-phosphotransferase (OHMETPYRKIN-RXN)
   ATP + 4-amino-2-methyl-5-pyrimidinemethanol → H+ + ADP + 4-amino-2-methyl-5-(phosphooxymethyl)pyrimidine  (cytosol)
   Genes: FisN_13Hh185 and FisN_13Lh185
2. ATP:4-amino-2-methyl-5-phosphomethylpyrimidine phosphotransferase (PYRIMSYN3-RXN)
   4-amino-2-methyl-5-(phosphooxymethyl)pyrimidine + ATP → 4-amino-2-methyl-5-(diphosphooxymethyl)pyrimidine + ADP  (cytosol)
   Genes: FisN_13Hh185 and FisN_13Lh185

L-citrulline degradation
1. ornithine carbamoyltransferase (ORNCARBAMTRANSFER-RXN)
   L-ornithine + carbamoyl phosphate ⇌ H+ + L-citrulline + phosphate  (cytosol)
   Genes: FisN_3Hh096 and FisN_3Lh096
2. cyanase (RXN0-5222)
   carbamate + 2 H+ → CO2 + ammonium  (cytosol)

L-ornithine degradation II (Stickland reaction)
1. ornithine carbamoyltransferase (ORNCARBAMTRANSFER-RXN)
   L-ornithine + carbamoyl phosphate ⇌ H+ + L-citrulline + phosphate  (cytosol)
   Genes: FisN_3Hh096 and FisN_3Lh096

superpathway of ornithine degradation
1. ornithine decarboxylase (ORNDECARBOX-RXN)
   H+ + L-ornithine → CO2 + putrescine  (cytosol)
   Genes: (FisN_3Hh062 and FisN_3Lh062) or (FisN_15Hh129 and FisN_15Lh129)

L-proline biosynthesis II (from arginine)
1. ornithine cyclodeaminase (ORNITHINE-CYCLODEAMINASE-RXN)
   L-ornithine → L-proline + ammonium  (cytosol)
   Genes: (FisN_1Hh297 and FisN_1Lh297) or (FisN_11Lh233 and FisN_11Hh233) or (FisN_14Lh330) or (FisN_14Hh330)

L-ornithine degradation I (L-proline biosynthesis)
1. ornithine cyclodeaminase (ORNITHINE-CYCLODEAMINASE-RXN)
   L-ornithine → L-proline + ammonium  (cytosol)
   Genes: (FisN_1Hh297 and FisN_1Lh297) or (FisN_11Lh233 and FisN_11Hh233) or (FisN_14Lh330) or (FisN_14Hh330)

chloramphenicol biosynthesis
1. para-aminobenzoate synthetase (PABASYN-RXN)
   chorismate + L-glutamine → 4-amino-4-deoxychorismate + L-glutamate  (cytosol)
   Genes: FisN_21Lh152 and FisN_21Hh152

superpathway of coenzyme A biosynthesis III (mammals)
1. type III pantothenate kinase (PANTOTHENATE-KIN-RXN)
   ATP + (R)-pantothenate → H+ + (R)-4'-phosphopantothenate + ADP  (cytosol)
   Genes: (FisN_2Hh343 and FisN_2Lh343) or (FisN_2Lh423 and FisN_2Hh423) or (FisN_2Lh426 and FisN_2Hh426)